Coenzyme A biosynthesis in Psychrobacillus soli

Class: Cofactor biosynthesis. Proteins placed by automatic annotation (unreviewed entries).

Sub-pathway: CoA from (R)-pantothenate
Step 1 of 5: pantothenate kinase (EC 2.7.1.33). Genes: coaX (FG383_18895, A0A544SN27)
  (R)-pantothenate + ATP = (R)-4'-phosphopantothenate + ADP + H(+) [RHEA:16373]
Step 3 of 5: phosphopantothenoylcysteine decarboxylase (EC 4.1.1.36); phosphopantothenate--cysteine ligase (CTP) (EC 6.3.2.5). Genes: coaBC (FG383_05160, A0A544TJ22)
  N-[(R)-4-phosphopantothenoyl]-L-cysteine + H(+) = (R)-4'-phosphopantetheine + CO2 [RHEA:16793]
  (R)-4'-phosphopantothenate + L-cysteine + CTP = N-[(R)-4-phosphopantothenoyl]-L-cysteine + CMP + diphosphate + H(+) [RHEA:19397]
Step 4 of 5: pantetheine-phosphate adenylyltransferase (EC 2.7.7.3). Genes: coaD (FG383_18360, A0A544SPE0)
  (R)-4'-phosphopantetheine + ATP + H(+) = 3'-dephospho-CoA + diphosphate [RHEA:19801]
Step 5 of 5: dephospho-CoA kinase (EC 2.7.1.24). Genes: coaE (FG383_20470, A0A544SGF5)
  3'-dephospho-CoA + ATP = ADP + CoA + H(+) [RHEA:18245]
